A KEGG organism pathway
Organism: Robiginitalea biformata (Prokaryotes > Bacteria > Bacteroidota > Robiginitalea)
The steps and any description are KEGG's general ones. This genome's genes are matched to them by orthology.

## Reaction sequence 1
(1) Pyruvate + Thiamin diphosphate => 2-(alpha-Hydroxyethyl)thiamine diphosphate. Pyruvate + Thiamin diphosphate <=> 2-(alpha-Hydroxyethyl)thiamine diphosphate + CO2 (R00014, EC 1.2.4.1). Catalysed by pyruvate dehydrogenase E1 component subunit alpha: RB2501_09640; pyruvate dehydrogenase E1 component subunit beta: RB2501_03190.
(2) 2-(alpha-Hydroxyethyl)thiamine diphosphate + Enzyme N6-(lipoyl)lysine <=> [Dihydrolipoyllysine-residue acetyltransferase] S-acetyldihydrolipoyllysine + Thiamin diphosphate (R03270, EC 1.2.4.1). Catalysed by pyruvate dehydrogenase E1 component subunit alpha: RB2501_09640; pyruvate dehydrogenase E1 component subunit beta: RB2501_03190.
(3) [Dihydrolipoyllysine-residue acetyltransferase] S-acetyldihydrolipoyllysine => Acetyl-CoA + Enzyme N6-(dihydrolipoyl)lysine. Acetyl-CoA + Enzyme N6-(dihydrolipoyl)lysine <=> CoA + [Dihydrolipoyllysine-residue acetyltransferase] S-acetyldihydrolipoyllysine (R02569, EC 2.3.1.12). Catalysed by pyruvate dehydrogenase E2 component (dihydrolipoyllysine-residue acetyltransferase): RB2501_09645.
* Alternative to steps 1-3: Pyruvate => Acetyl-CoA. Pyruvate + CoA + NAD+ <=> Acetyl-CoA + CO2 + NADH + H+ (R00209, EC 1.2.1.104). Catalysed by pyruvate dehydrogenase E1 component subunit alpha: RB2501_09640; pyruvate dehydrogenase E1 component subunit beta: RB2501_03190; dihydrolipoyl dehydrogenase: RB2501_14314, RB2501_12642; pyruvate dehydrogenase E2 component (dihydrolipoyllysine-residue acetyltransferase): RB2501_09645.
(4) Enzyme N6-(dihydrolipoyl)lysine <=> Enzyme N6-(lipoyl)lysine. Enzyme N6-(dihydrolipoyl)lysine + NAD+ <=> Enzyme N6-(lipoyl)lysine + NADH + H+ (R07618, EC 1.8.1.4). Catalysed by dihydrolipoyl dehydrogenase: RB2501_14314, RB2501_12642.

## Reaction sequence 2
(1) Octanoyl-[acp] => [Lipoyl-carrier protein E2]-N6-octanoyl-L-lysine. Octanoyl-[acp] + Lipoyl-carrier protein E2 <=> [Lipoyl-carrier protein E2]-N6-octanoyl-L-lysine + Acyl-carrier protein (R12427, EC 2.3.1.181). Catalysed by lipoyl(octanoyl) transferase: RB2501_09290.
(2) [Lipoyl-carrier protein E2]-N6-octanoyl-L-lysine => Enzyme N6-(dihydrolipoyl)lysine. [Lipoyl-carrier protein E2]-N6-octanoyl-L-lysine + [Fe-S] cluster scaffold protein carrying a [4Fe-4S]2+ cluster + 2 S-Adenosyl-L-methionine + 2 Reduced [2Fe-2S] ferredoxin + 8 H+ <=> Enzyme N6-(dihydrolipoyl)lysine + [Fe-S] cluster scaffold protein + 2 Hydrogen sulfide + 4 Fe2+ + 2 L-Methionine + 2 5'-Deoxyadenosine + 2 Oxidized [2Fe-2S] ferredoxin (R12423, EC 2.8.1.8). Catalysed by lipoyl synthase: RB2501_02425.
(3) From the substrate of step 1: Octanoyl-[acp] => [Glycine cleavage system H]-N6-octanoyl-L-lysine. Octanoyl-[acp] + Glycine cleavage system H <=> [Glycine cleavage system H]-N6-octanoyl-L-lysine + Acyl-carrier protein (R12428, EC 2.3.1.181). Catalysed by lipoyl(octanoyl) transferase: RB2501_09290.
(4) [Glycine cleavage system H]-N6-octanoyl-L-lysine => Dihydrolipoylprotein. [Glycine cleavage system H]-N6-octanoyl-L-lysine + [Fe-S] cluster scaffold protein carrying a [4Fe-4S]2+ cluster + 2 S-Adenosyl-L-methionine + 2 Reduced [2Fe-2S] ferredoxin + 8 H+ <=> Dihydrolipoylprotein + [Fe-S] cluster scaffold protein + 2 Hydrogen sulfide + 4 Fe2+ + 2 L-Methionine + 2 5'-Deoxyadenosine + 2 Oxidized [2Fe-2S] ferredoxin (R12424, EC 2.8.1.8). Catalysed by lipoyl synthase: RB2501_02425.

## Reaction sequence 3
(1) Glycine + Lipoylprotein <=> [Protein]-S8-aminomethyldihydrolipoyllysine + CO2 (R03425, EC 1.4.4.2). Catalysed by glycine cleavage system P protein (glycine dehydrogenase): RB2501_09705.
(2) [Protein]-S8-aminomethyldihydrolipoyllysine + Tetrahydrofolate <=> Dihydrolipoylprotein + 5,10-Methylenetetrahydrofolate + Ammonia (R04125, EC 2.1.2.10). Catalysed by glycine cleavage system T protein (aminomethyltransferase): RB2501_12934.
(3) Dihydrolipoylprotein <=> Lipoylprotein. Dihydrolipoylprotein + NAD+ <=> Lipoylprotein + NADH + H+ (R03815, EC 1.8.1.4). Catalysed by dihydrolipoyl dehydrogenase: RB2501_14314, RB2501_12642.
(4) From the substrate of step 2: Glycine + Tetrahydrofolate => Ammonia + 5,10-Methylenetetrahydrofolate. Glycine + Tetrahydrofolate + NAD+ <=> 5,10-Methylenetetrahydrofolate + Ammonia + CO2 + NADH + H+ (R01221, EC 1.4.1.27). Catalysed by glycine cleavage system P protein (glycine dehydrogenase): RB2501_09705; dihydrolipoyl dehydrogenase: RB2501_14314, RB2501_12642; glycine cleavage system T protein (aminomethyltransferase): RB2501_12934; glycine cleavage system H protein: RB2501_03610.

## Further reactions
* 2-Oxoglutarate + Thiamin diphosphate => 3-Carboxy-1-hydroxypropyl-ThPP. 2-Oxoglutarate + Thiamin diphosphate <=> 3-Carboxy-1-hydroxypropyl-ThPP + CO2 (R00621, EC 1.2.4.2). Catalysed by 2-oxoglutarate dehydrogenase E1 component: RB2501_03905.
* 3-Carboxy-1-hydroxypropyl-ThPP + Enzyme N6-(lipoyl)lysine <=> [Dihydrolipoyllysine-residue succinyltransferase] S-succinyldihydrolipoyllysine + Thiamin diphosphate (R03316, EC 1.2.4.2). Catalysed by 2-oxoglutarate dehydrogenase E1 component: RB2501_03905.
* Links Thiamin diphosphate + 3-Methyl-2-oxobutanoic acid and 2-Methyl-1-hydroxypropyl-ThPP. 3-Methyl-2-oxobutanoic acid + Thiamin diphosphate <=> 2-Methyl-1-hydroxypropyl-ThPP + CO2 (R07599, EC 1.2.4.4). Catalysed by 2-oxoisovalerate dehydrogenase E1 component: RB2501_14694.
* Links 2-Methyl-1-hydroxypropyl-ThPP + Enzyme N6-(lipoyl)lysine and Thiamin diphosphate + [Dihydrolipoyllysine-residue (2-methylpropanoyl)transferase] S-(2-methylpropanoyl)dihydrolipoyllysine. 2-Methyl-1-hydroxypropyl-ThPP + Enzyme N6-(lipoyl)lysine <=> [Dihydrolipoyllysine-residue (2-methylpropanoyl)transferase] S-(2-methylpropanoyl)dihydrolipoyllysine + Thiamin diphosphate (R07600, EC 1.2.4.4). Catalysed by 2-oxoisovalerate dehydrogenase E1 component: RB2501_14694.
* Links Thiamin diphosphate + 4-Methyl-2-oxopentanoate and 3-Methyl-1-hydroxybutyl-ThPP. 4-Methyl-2-oxopentanoate + Thiamin diphosphate <=> 3-Methyl-1-hydroxybutyl-ThPP + CO2 (R07601, EC 1.2.4.4). Catalysed by 2-oxoisovalerate dehydrogenase E1 component: RB2501_14694.
* Links 3-Methyl-1-hydroxybutyl-ThPP + Enzyme N6-(lipoyl)lysine and Thiamin diphosphate + [Dihydrolipoyllysine-residue (2-methylpropanoyl)transferase] S-(3-methylbutanoyl)dihydrolipoyllysine. 3-Methyl-1-hydroxybutyl-ThPP + Enzyme N6-(lipoyl)lysine <=> [Dihydrolipoyllysine-residue (2-methylpropanoyl)transferase] S-(3-methylbutanoyl)dihydrolipoyllysine + Thiamin diphosphate (R07602, EC 1.2.4.4). Catalysed by 2-oxoisovalerate dehydrogenase E1 component: RB2501_14694.
* Links Thiamin diphosphate + (S)-3-Methyl-2-oxopentanoic acid and 2-Methyl-1-hydroxybutyl-ThPP. (S)-3-Methyl-2-oxopentanoic acid + Thiamin diphosphate <=> 2-Methyl-1-hydroxybutyl-ThPP + CO2 (R07603, EC 1.2.4.4). Catalysed by 2-oxoisovalerate dehydrogenase E1 component: RB2501_14694.
* Links 2-Methyl-1-hydroxybutyl-ThPP + Enzyme N6-(lipoyl)lysine and Thiamin diphosphate + [Dihydrolipoyllysine-residue (2-methylpropanoyl)transferase] S-(2-methylbutanoyl)dihydrolipoyllysine. 2-Methyl-1-hydroxybutyl-ThPP + Enzyme N6-(lipoyl)lysine <=> [Dihydrolipoyllysine-residue (2-methylpropanoyl)transferase] S-(2-methylbutanoyl)dihydrolipoyllysine + Thiamin diphosphate (R07604, EC 1.2.4.4). Catalysed by 2-oxoisovalerate dehydrogenase E1 component: RB2501_14694.
* [Dihydrolipoyllysine-residue succinyltransferase] S-glutaryldihydrolipoyllysine => Enzyme N6-(dihydrolipoyl)lysine + Glutaryl-CoA. Glutaryl-CoA + Enzyme N6-(dihydrolipoyl)lysine <=> CoA + [Dihydrolipoyllysine-residue succinyltransferase] S-glutaryldihydrolipoyllysine (R02571, EC 2.3.1.61). Catalysed by 2-oxoglutarate dehydrogenase E2 component (dihydrolipoamide succinyltransferase): RB2501_03900, RB2501_01880.
* [Dihydrolipoyllysine-residue succinyltransferase] S-succinyldihydrolipoyllysine => Succinyl-CoA + Enzyme N6-(dihydrolipoyl)lysine. Succinyl-CoA + Enzyme N6-(dihydrolipoyl)lysine <=> CoA + [Dihydrolipoyllysine-residue succinyltransferase] S-succinyldihydrolipoyllysine (R02570, EC 2.3.1.61). Catalysed by 2-oxoglutarate dehydrogenase E2 component (dihydrolipoamide succinyltransferase): RB2501_03900, RB2501_01880.

Name of this pathway: Lipoic acid metabolism - Robiginitalea biformata
KEGG pathway rbi00785
Class: Metabolism > Metabolism of cofactors and vitamins

## Modules complete in this genome
* Glycine cleavage system (M00621)
* Pyruvate oxidation, pyruvate => acetyl-CoA (M00307)
* Lipoic acid biosynthesis, plants and bacteria, octanoyl-ACP => dihydrolipoyl-E2/H (M00881)
